NAD Salvage (SMP0407749)

Organism: [Bacteroides] pectinophilus ATCC 43243
Category: Metabolite Pathway / Metabolic
Propagated by homology from SMP0000850

Description
NAD molecules have a relatively short half-life. NAD can be degraded by enzymes, and the degraded NAD molecule can be recouped by NAD salvage cycles. NAD salvage cycles can be used for recycling degraded NAD products such as nicotinamide and nicotinamide D-ribonucleotide. NAD salvage cycles can also be used for absorption of exogenous NAD+. NAD reacts spontaneously with water resulting in the release of hydrogen ion, AMP and beta-nicotinamide D-ribonucleotide. This enzyme can either interact spontaneously with water resulting in the release of D-ribofuranose 5-phosphate, hydrogen ion and Nacinamide. On the other hand beta-nicotinamide D-ribonucleotide can also react with water through NMN amidohydrolase resulting in ammonium, and Nicotinate beta-D-ribonucleotide. Also it can interact with water spontaneously resulting in the release of phosphate resulting in a Nicotinamide riboside. Niacinamide interacts with water through a nicotinamidase resulting in a release of ammonium and nicotinic acid. Nicotinic acid interacts with water and phosphoribosyl pyrophosphate through an ATP driven nicotinate phosphoribosyltransferase resulting in the release of ADP, pyrophosphate and phosphate and nicotinate beta-D-ribonucleotide. Nicotinamide riboside interacts with an ATP driven NadR DNA-binding transcriptional repressor and NMN adenylyltransferase (Escherichia coli) resulting in a ADP, hydrogen ion and beta-nicotinamide D-ribonucleotide. The latter interacts with ATP and hydrogen ions through NadR DNA-binding transcriptional repressor and NMN adenylyltransferase resulting in pyrophosphate and NAD. Nicotinate beta-D-ribonucleotide is adenylated through the interaction with ATP and a hydrogen ion through a nicotinate-mononucleotide adenylyltransferase resulting in pyrophosphate and Nicotinic acid adenine dinucleotide. Nicotinic acid adenine dinucleotide interacts with L-glutamine and water through an ATP driven NAD synthease, NH3-dependent resulting in AMP, pyrophosphate, hydrogen ion, L-glutamic acid and NAD.

Proteins
Probable nicotinate-nucleotide adenylyltransferase; Nicotinate phosphoribosyltransferase; Glutamine-dependent NAD(+) synthetase

Genes in the diagram
BACPEC_02624, cinA, nadD, BACPEC_01385, pncB, nadE

Compounds and other labels in the diagram
Adenosine diphosphate; Adenosine monophosphate; Adenosine triphosphate; Ammonium; Citrate; D-ribofuranose 5-phosphate 	; Hydrogen Ion; L-Glutamic acid; L-Glutamine; NAD; NADP; Niacinamide; Nicotinamide riboside; nicotinate β-D-ribonucleotide; Nicotinic acid; Nicotinic acid adenine dinucleotide; Phosphate; Phosphoribosyl pyrophosphate; Protein; Pyrophosphate; Water; β-nicotinamide D-ribonucleotide

Reactions among these elements
1. Nicotinic acid + Water + Adenosine triphosphate + Phosphoribosyl pyrophosphate => Phosphate + Adenosine diphosphate + Pyrophosphate + nicotinate β-D-ribonucleotide; enzyme: nicotinate phosphoribosyltransferase, Nicotinate phosphoribosyltransferase
2. Nicotinic acid adenine dinucleotide + Adenosine triphosphate + Water + L-Glutamine => NAD + Adenosine monophosphate + Pyrophosphate + L-Glutamic acid; enzyme: Glutamine-dependent NAD(+) synthetase
3. NAD + Water => 2 Hydrogen Ion + Adenosine monophosphate + β-nicotinamide D-ribonucleotide
4. β-nicotinamide D-ribonucleotide + Water => Hydrogen Ion + D-ribofuranose 5-phosphate 	 + Niacinamide